Organism: Lonicera japonica
Source: MapMan bin assignment (PLAZA 5.0)

Subgroup 1 (36):
Lj1A152T49, Lj1A84T55, Lj1A938T36, Lj1C1228T15, Lj1C870G3, Lj2A252T55, Lj2A498T34, Lj2A947T45, Lj2A94T57, Lj2C1063T2, Lj2C1132G7, Lj2C115T8, Lj2C51T4, Lj2C54T5, Lj3A1041T79, Lj3A967T75, Lj3A983T63, Lj3C1042T15, Lj3C1074T8, Lj3C717T7, Lj3C749T11, Lj4A913T62, Lj4A9T40, Lj5A172T84, Lj5C36T14,
Lj6A594G82, Lj6C671G3, Lj6C793T4, Lj6C794G17, Lj7C443T3, Lj8A84G89, Lj8C168T11, Lj9A407T54, Lj9A550T73, Lj9A7G34, Lju50A24G46

Subgroup 2 (1):
Lj6A801T80

MapMan bin: Protein modification > phosphorylation > TKL protein kinase superfamily > RLCK-VII receptor-like protein kinase families
Identifier: 18.4.1.37
Parent bin: Protein modification > phosphorylation > TKL protein kinase superfamily
Child terms with annotated genes: Protein modification > phosphorylation > TKL protein kinase superfamily > RLCK-VII receptor-like protein kinase families > receptor-like protein kinase (RLCK-VIIa) (36); Protein modification > phosphorylation > TKL protein kinase superfamily > RLCK-VII receptor-like protein kinase families > receptor-like protein kinase (RLCK-VIIb) (1)
